DTTP biosynthesis in Phaeodactylibacter xiamenensis

Class: Pyrimidine metabolism. Proteins placed by automatic annotation (unreviewed entries).

Member: thymidylate synthase (EC 2.1.1.45). Genes: thyA (IX84_00185, A0A098SFT3)
  dUMP + (6R)-5,10-methylene-5,6,7,8-tetrahydrofolate = 7,8-dihydrofolate + dTMP [RHEA:12104]
